Organism: Chlamydomonas reinhardtii
Source: MapMan bin assignment (PLAZA 5.0)

Subgroup 1 (5):
- CHLRE_09g387134v5 (uncharacterized protein)
- CHLRE_16g650500v5 (uncharacterized protein)
- CHLRE_01g005900v5 (uncharacterized protein)
- CHLRE_06g254450v5 (uncharacterized protein)
- CHLRE_17g738800v5 (uncharacterized protein)

MapMan bin: Protein homeostasis > ubiquitin-proteasome system > ubiquitin-fold protein conjugation > Cullin-based ubiquitylation complexes > SKP1-CUL1-FBX (SCF) E3 ubiquitin ligase complexes > F-BOX substrate adaptor activities
Identifier: 19.2.2.8.1.4
Parent bin: Protein homeostasis > ubiquitin-proteasome system > ubiquitin-fold protein conjugation > Cullin-based ubiquitylation complexes > SKP1-CUL1-FBX (SCF) E3 ubiquitin ligase complexes
Child terms with annotated genes: Protein homeostasis > ubiquitin-proteasome system > ubiquitin-fold protein conjugation > Cullin-based ubiquitylation complexes > SKP1-CUL1-FBX (SCF) E3 ubiquitin ligase complexes > F-BOX substrate adaptor activities > substrate adaptor (FBX) (5)
